# Protein homeostasis > autophagy > initiation complex > accessory component ATG13

Organism: Chenopodium quinoa
Source: MapMan bin assignment (PLAZA 5.0)

Genes assigned to this bin (4):
LOC110727238, AUR62017927, LOC110682027, AUR62028120

Identifier: 19.3.1.2
Parent bin: Protein homeostasis > autophagy > initiation complex
